Target: A6KKW1
Organism: Rattus norvegicus (translated from human by orthology)
Evidence: text mining, prediction, high-throughput screens or automatic expansion of pathway diagrams; not curated as such by hand
Identifier: A6KKW1

Text-mined or predicted regulation:
1. Transcription factors without a cited paper, each regulates transcription of A6KKW1: A6IHU9, Egr1, Foxa1, Gata3 [PAZAR, DoRothEA confidence D]; Esr1 [JASPAR, PAZAR, DoRothEA confidence C]; Ncoa3 [ReMap, DoRothEA confidence D]